L-leucine biosynthesis in Leucobacter triazinivorans

Class: Amino-acid biosynthesis. Proteins placed by automatic annotation (unreviewed entries).

Sub-pathway: L-leucine from 3-methyl-2-oxobutanoate
Step 1 of 4: 2-isopropylmalate synthase (EC 2.3.3.13). Genes: leuA (EVS81_00085, A0A4P6KBE8)
  3-methyl-2-oxobutanoate + acetyl-CoA + H2O = (2S)-2-isopropylmalate + CoA + H(+) [RHEA:21524]
Step 2 of 4: 3-isopropylmalate dehydratase (EC 4.2.1.33). Genes: leuD (EVS81_15300, A0A4P6KHJ5), leuC (EVS81_15295, A0A4P6KHS0)
  (2R,3S)-3-isopropylmalate = (2S)-2-isopropylmalate [RHEA:32287]
Step 3 of 4: 3-isopropylmalate dehydrogenase (EC 1.1.1.85). Genes: leuB (EVS81_14440, A0A4P6KIP2)
  (2R,3S)-3-isopropylmalate + NAD(+) = 4-methyl-2-oxopentanoate + CO2 + NADH [RHEA:32271]
Step 4 of 4: branched-chain-amino-acid transaminase (EC 2.6.1.42). Genes: EVS81_14445 (A0A4V0Z1X0)
  L-isoleucine + 2-oxoglutarate = (S)-3-methyl-2-oxopentanoate + L-glutamate [RHEA:24801]
  L-leucine + 2-oxoglutarate = 4-methyl-2-oxopentanoate + L-glutamate [RHEA:18321]
  L-valine + 2-oxoglutarate = 3-methyl-2-oxobutanoate + L-glutamate [RHEA:24813]
